L-arginine degradation via AST pathway in Sphingomonas carotinifaciens

Class: Amino-acid degradation. Proteins placed by automatic annotation (unreviewed entries).

Sub-pathway: L-glutamate and succinate from L-arginine
Step 2 of 5: N-succinylarginine dihydrolase (EC 3.5.3.23). Genes: astB (SAMN05216557_102433, A0A1G7IZ06)
  N(2)-succinyl-L-arginine + 2 H2O + 2 H(+) = N(2)-succinyl-L-ornithine + 2 NH4(+) + CO2 [RHEA:19533]
